# Coenzyme metabolism > iron-sulfur cluster assembly machinery > plastidial SUF system > transfer phase > scaffold protein (SUF-A)

Organism: Ceratophyllum demersum
Source: MapMan bin assignment (PLAZA 5.0)

Genes assigned to this bin (1):
- CDE06G1065

Identifier: 7.11.1.2.1
Parent bin: Coenzyme metabolism > iron-sulfur cluster assembly machinery > plastidial SUF system > transfer phase
